Golgi Cisternae Pericentriolar Stack Reorganization

Organism: Gallus gallus
Source: Reactome R-GGA-162658; GO: Golgi inheritance (GO:0048313)

Inferred computationally, by protein orthology, from the curated human pathway; names of forms and residue numbers follow that pathway's proteins.

References, PMID: 9753325, 11408587, 11739401, 17431394, 12839990, 15576368, 15232108, 11447294, 20083603, 12695496, 12015985, 11285137, 15678101, 17182854, 9458043, 16533948, 20937827, 10679020, 18385516, 18434598

Part of: Mitotic Prophase

Steps (the source gives no order):

Reaction 1: MAPK3-3 or MAPK1 phosphorylate GORASP2
Inputs: 2 ATP [cytosol] + GORASP2:BLZF1:RAB2A:GTP [Golgi membrane]
Outputs: 2 ADP [cytosol] + p-T222,225-GORASP2:BLZF1:RAB2A:GTP [Golgi membrane]
Catalyst: p-ERK1b/p-ERK2 homodimer [cytosol], protein serine/threonine kinase activity (EC 2.7.11.-)
Where:
  GORASP2:BLZF1:RAB2A:GTP = complex of GORASP2, RAB2A:GTP, BLZF1
  RAB2A:GTP = complex of GTP, RAB2A
  p-T222,225-GORASP2:BLZF1:RAB2A:GTP = complex of p-T222,T225-GORASP2, RAB2A:GTP, BLZF1
  p-T222,T225-GORASP2: with O-phospho-L-threonine at 225, O-phospho-L-threonine at 222
  p-ERK1b/p-ERK2 homodimer = any of p-T185,Y187 MAPK1 dimer
  p-T185,Y187 MAPK1 dimer = complex of 2 phospho-MAPK3
  phospho-MAPK3: with O-phospho-L-threonine at 185, O4'-phospho-L-tyrosine at 187
References, PMID: 11408587, 11739401, 16533948, 19651986, 20083603, 12695496, 18385516, 18434598, 17182854

Reaction 2: PLK1 phosphorylates GORASP1
Inputs: p-T216,S274,S373-GORASP1:p-S37-GOLGA2:p-RAB1:GTP:p-T210-PLK1 [Golgi membrane] + ATP [cytosol]
Outputs: ADP [cytosol] + p-T216,S189,S274,S373-GORASP1:p-S37-GOLGA2:p-RAB1:GTP:p-T210-PLK1 [Golgi membrane]
Catalyst: p-T216,S274,S373-GORASP1:p-S37-GOLGA2:p-RAB1:GTP:p-T210-PLK1 [Golgi membrane], protein serine/threonine kinase activity (active unit: phospho-PLK1) (EC 2.7.11.-)
Where:
  p-T216,S274,S373-GORASP1:p-S37-GOLGA2:p-RAB1:GTP:p-T210-PLK1 = complex of phospho-PLK1, p-T216,S274,S373-GORASP1:p-S37-GOLGA2:p-RAB1:GTP
  phospho-PLK1: with O-phospho-L-threonine at 210
  p-T216,S274,S373-GORASP1:p-S37-GOLGA2:p-RAB1:GTP = complex of p-RAB1:GTP, p-T216,S274,S373-GORASP1, phospho-GOLGA2
  p-RAB1:GTP = complex of GTP, Ghost homologue of p-RAB1
  p-T216,S274,S373-GORASP1: with O-phospho-L-threonine at 216, O-phospho-L-serine at 274, O-phospho-L-serine at 373
  phospho-GOLGA2: with O-phospho-L-serine at 37
  p-T216,S189,S274,S373-GORASP1:p-S37-GOLGA2:p-RAB1:GTP:p-T210-PLK1 = complex of p-RAB1:GTP, phospho-GOLGA2, p-S189,T216,S274,S373-GORASP1, phospho-PLK1
  p-S189,T216,S274,S373-GORASP1: with O-phospho-L-serine at 189, O-phospho-L-threonine at 216, O-phospho-L-serine at 274, O-phospho-L-serine at 373
References, PMID: 12839990, 11447294, 20937827, 15678101

Members (7): BLZF1, GOLGA2, GORASP1, GORASP2, MAPK3, PLK1, RAB2A